EMBL GEMs Trichococcus ilyis: Central Metabolism
Organism: Trichococcus ilyis
3 reactions and 3 genes.
The model file names no subsystems; reactions are grouped by the subsystem or pathway that their identifiers have in BiGG, VMH, KEGG or MetaCyc, so a group may be only a fragment of its pathway.

1. Isobutyryl-CoA mutase (IBTMr), EC 5.4.99.13
   Butanoyl-CoA <-> Isobutyryl-CoA  (cytosol)

2. Inositol 2-dehydrogenase (INS2D), EC 1.1.1.18
   Myo-Inositol + NAD+ -> H+ + NADH + 2-Inosose  (cytosol)
   Genes: WP_068622739.1 or WP_068623588.1

3. Pyruvate,phosphate dikinase. (PPDK), EC 2.7.9.1
   ATP + Phosphate + Pyruvate -> AMP + H+ + Phosphoenolpyruvate + Diphosphate  (cytosol)
   Genes: WP_068624855.1